MapMan bin: Cell wall organisation > hemicellulose > xyloglucan > biosynthesis > galactosyltransferase (XLT2)
Species: Digitaria exilis
Database: MapMan bin assignment (PLAZA 5.0)
Identifier: 21.2.1.1.6
Parent bin: Cell wall organisation > hemicellulose > xyloglucan > biosynthesis

Genes assigned to this bin (2):
- Dexi7A01G0016230
- Dexi7B01G0016830
